Organism: Epilithonimonas hominis. Proteins placed by automatic annotation (unreviewed entries).

Sub-pathway: IMP from 5-formamido-1-(5-phospho-D-ribosyl)imidazole-4-carboxamide
Step 1 of 1: IMP cyclohydrolase (EC 3.5.4.10); phosphoribosylaminoimidazolecarboxamide formyltransferase (EC 2.1.2.3). Genes: purH (SAMN05421793_10283, A0A1H6HSX2)
  IMP + H2O = 5-formamido-1-(5-phospho-D-ribosyl)imidazole-4-carboxamide [RHEA:18445]
  (6R)-10-formyltetrahydrofolate + 5-amino-1-(5-phospho-beta-D-ribosyl)imidazole-4-carboxamide = 5-formamido-1-(5-phospho-D-ribosyl)imidazole-4-carboxamide + (6S)-5,6,7,8-tetrahydrofolate [RHEA:22192]

Sub-pathway: N(1)-(5-phospho-D-ribosyl)glycinamide from 5-phospho-alpha-D-ribose 1-diphosphate
Step 1 of 2: amidophosphoribosyltransferase (EC 2.4.2.14). Genes: purF (SAMN05421793_10255, A0A1H6HWW6)
  5-phospho-beta-D-ribosylamine + L-glutamate + diphosphate = 5-phospho-alpha-D-ribose 1-diphosphate + L-glutamine + H2O [RHEA:14905]
Step 2 of 2: phosphoribosylamine--glycine ligase (EC 6.3.4.13). Genes: purD (SAMN05421793_11120, A0A1H6IZA1)
  5-phospho-beta-D-ribosylamine + glycine + ATP = N(1)-(5-phospho-beta-D-ribosyl)glycinamide + ADP + phosphate + H(+) [RHEA:17453]

Sub-pathway: N(2)-formyl-N(1)-(5-phospho-D-ribosyl)glycinamide from N(1)-(5-phospho-D-ribosyl)glycinamide (10-formyl THF route)
Step 1 of 1: phosphoribosylglycinamide formyltransferase 1 (EC 2.1.2.2). Genes: purN (SAMN05421793_10284, A0A1H6HVB5)
  N(1)-(5-phospho-beta-D-ribosyl)glycinamide + (6R)-10-formyltetrahydrofolate = N(2)-formyl-N(1)-(5-phospho-beta-D-ribosyl)glycinamide + (6S)-5,6,7,8-tetrahydrofolate + H(+) [RHEA:15053]

Sub-pathway: 5-amino-1-(5-phospho-D-ribosyl)imidazole from N(2)-formyl-N(1)-(5-phospho-D-ribosyl)glycinamide
Step 2 of 2: phosphoribosylformylglycinamidine cyclo-ligase (EC 6.3.3.1). Genes: purM (SAMN05421793_10286, A0A1H6HVD6)
  2-formamido-N(1)-(5-O-phospho-beta-D-ribosyl)acetamidine + ATP = 5-amino-1-(5-phospho-beta-D-ribosyl)imidazole + ADP + phosphate + H(+) [RHEA:23032]

Sub-pathway: 5-amino-1-(5-phospho-D-ribosyl)imidazole-4-carboxylate from 5-amino-1-(5-phospho-D-ribosyl)imidazole (N5-CAIR route)
Step 1 of 2: 5-(carboxyamino)imidazole ribonucleotide synthase (EC 6.3.4.18). Genes: purK (SAMN05421793_12513, A0A1H6KN99)
  5-amino-1-(5-phospho-beta-D-ribosyl)imidazole + hydrogencarbonate + ATP = 5-carboxyamino-1-(5-phospho-D-ribosyl)imidazole + ADP + phosphate + 2 H(+) [RHEA:19317]
Step 2 of 2: 5-(carboxyamino)imidazole ribonucleotide mutase (EC 5.4.99.18). Genes: purE (SAMN05421793_12516, A0A1H6KS33)
  5-carboxyamino-1-(5-phospho-D-ribosyl)imidazole + H(+) = 5-amino-1-(5-phospho-D-ribosyl)imidazole-4-carboxylate [RHEA:13193]

Sub-pathway: 5-amino-1-(5-phospho-D-ribosyl)imidazole-4-carboxamide from 5-amino-1-(5-phospho-D-ribosyl)imidazole-4-carboxylate
Step 1 of 2: phosphoribosylaminoimidazolesuccinocarboxamide synthase (EC 6.3.2.6). Genes: purC (SAMN05421793_10256, A0A1H6HWU2)
  5-amino-1-(5-phospho-D-ribosyl)imidazole-4-carboxylate + L-aspartate + ATP = (2S)-2-[5-amino-1-(5-phospho-beta-D-ribosyl)imidazole-4-carboxamido]succinate + ADP + phosphate + 2 H(+) [RHEA:22628]
Step 2 of 2: adenylosuccinate lyase (EC 4.3.2.2). Genes: SAMN05421793_12141 (A0A1H6K4T1)
  (2S)-2-[5-amino-1-(5-phospho-beta-D-ribosyl)imidazole-4-carboxamido]succinate = 5-amino-1-(5-phospho-beta-D-ribosyl)imidazole-4-carboxamide + fumarate [RHEA:23920]
  N(6)-(1,2-dicarboxyethyl)-AMP = fumarate + AMP [RHEA:16853]

Pathway: IMP biosynthesis via de novo pathway (purine metabolism) in Epilithonimonas hominis.
